Pathway: Sphingolipid metabolism - Platalea leucorodia (Eurasian spoonbill)
KEGG pathway plec00600
Organism: Platalea leucorodia (Eurasian spoonbill) (Eukaryotes > Animals > Birds > Pelecaniformes)
The steps and any description are KEGG's general ones. This genome's genes are matched to them by orthology.
Only part of this genome's gene assignments is listed here.
Class: Metabolism > Lipid metabolism

Reactions:
- Glucosylceramide => Lactosylceramide. Glucosylceramide + UDP-alpha-D-galactose <=> Lactosylceramide + UDP (R03354, EC 2.4.1.274). Catalysed by beta-1,4-galactosyltransferase 6: B4GALT6 (309595808); beta-1,4-galactosyltransferase 5: B4GALT5 (309596869).
- Sphingosine => Sphingosine 1-phosphate. Sphingosine + ATP <=> Sphingosine 1-phosphate + ADP (R01926, EC 2.7.1.91). Catalysed by sphingosine kinase: SPHK1 (309597534).
- Dihydroceramide => Sphinganine. Dihydroceramide + H2O <=> Fatty acid + Sphinganine (R06518, EC 3.5.1.23). Catalysed by dihydroceramidase: ACER3 (309602281).
- Sphinganine => Sphinganine 1-phosphate. ATP + Sphinganine <=> ADP + Sphinganine 1-phosphate (R02976, EC 2.7.1.91). Catalysed by sphingosine kinase: SPHK1.
- Sphinganine 1-phosphate => Sphinganine. Sphinganine 1-phosphate + H2O <=> Sphinganine + Orthophosphate (R06520, EC 3.1.3.4). Catalysed by phospholipid phosphatase: PLPP3 (309591386), PLPP2 (309599618), PLPP1 (309602783).
- N-Acylsphingosine => Ceramide 1-phosphate. ATP + N-Acylsphingosine <=> ADP + Ceramide 1-phosphate (R01495, EC 2.7.1.138). Catalysed by ceramide kinase: CERK (309588595).
- Ceramide 1-phosphate => N-Acylsphingosine. Ceramide 1-phosphate + H2O <=> N-Acylsphingosine + Orthophosphate (R06522, EC 3.1.3.4). Catalysed by phospholipid phosphatase: PLPP3, PLPP2, PLPP1.
- Galactosylceramide => N-Acylsphingosine. Galactosylceramide + H2O <=> D-Galactose + N-Acylsphingosine (R03617, EC 3.2.1.46). Catalysed by galactosylceramidase: GALC (309593758).
- Sphingomyelin => N-Acylsphingosine. Sphingomyelin + H2O <=> N-Acylsphingosine + Choline phosphate (R02541, EC 3.1.4.12). Catalysed by sphingomyelin phosphodiesterase: SMPD1 (309604458).
- N-Acylsphingosine <=> Sphingomyelin. N-Acylsphingosine + Phosphatidylcholine <=> Sphingomyelin + 1,2-Diacyl-sn-glycerol (R08969, EC 2.7.8.27). Catalysed by sphingomyelin synthase / ceramide phosphoethanolamine synthase / phosphatidylethanolamine phospholipase C: SGMS1 (309590009), SGMS2 (309591961).
- N-Acylsphingosine => Ceramide phosphoethanolamine. Phosphatidylethanolamine + N-Acylsphingosine <=> Ceramide phosphoethanolamine + 1,2-Diacyl-sn-glycerol (R13541, EC 2.7.8.48). Catalysed by sphingomyelin synthase / ceramide phosphoethanolamine synthase / phosphatidylethanolamine phospholipase C: SGMS1, SGMS2; ceramide phosphoethanolamine synthase / phosphatidylethanolamine phospholipase C: SAMD8 (309590064).
- Digalactosylceramide => Galactosylceramide. Digalactosylceramide + H2O <=> Galactosylceramide + D-Galactose (R04019, EC 3.2.1.22). Catalysed by alpha-galactosidase: GLA (309595936).
- Galactosylceramide => Sulfatide. 3'-Phosphoadenylyl sulfate + Galactosylceramide <=> Adenosine 3',5'-bisphosphate + Sulfatide (R04017, EC 2.8.2.11). Catalysed by galactosylceramide sulfotransferase: GAL3ST1 (309596433).
- Sulfatide => Galactosylceramide. Sulfatide + H2O <=> Galactosylceramide + Sulfate (R04856, EC 3.1.6.8). Catalysed by arylsulfatase A: ARSA (309589791).
- Digalactosylceramide => Digalactosylceramide sulfate. 3'-Phosphoadenylyl sulfate + Digalactosylceramide <=> Adenosine 3',5'-bisphosphate + Digalactosylceramide sulfate (R05105, EC 2.8.2.11). Catalysed by galactosylceramide sulfotransferase: GAL3ST1.
- Psychosine => Sphingosine. Psychosine + H2O <=> D-Galactose + Sphingosine (R13179, EC 3.2.1.46). Catalysed by galactosylceramidase: GALC.
- Lactosylceramide => Lactosylceramide sulfate. 3'-Phosphoadenylyl sulfate + Lactosylceramide <=> Adenosine 3',5'-bisphosphate + Lactosylceramide sulfate (R12960, EC 2.8.2.11). Catalysed by galactosylceramide sulfotransferase: GAL3ST1.
- Lactosylceramide sulfate => Lactosylceramide. Lactosylceramide sulfate + H2O <=> Lactosylceramide + Sulfate (R12961, EC 3.1.6.8). Catalysed by arylsulfatase A: ARSA.
- Sphingosine 1-phosphate => Sphingosine. Sphingosine 1-phosphate + H2O <=> Sphingosine + Orthophosphate (R06521, EC 3.1.3.4). Catalysed by phospholipid phosphatase: PLPP3, PLPP2, PLPP1.
- alpha-D-Galactosyl-(1->4)-beta-D-galactosyl-(1->4)-beta-D-glucosyl-(1<->1)-ceramide => Lactosylceramide. alpha-D-Galactosyl-(1->4)-beta-D-galactosyl-(1->4)-beta-D-glucosyl-(1<->1)-ceramide + H2O <=> D-Galactose + Lactosylceramide (R03618, EC 3.2.1.22). Catalysed by alpha-galactosidase: GLA.

Modules complete in this genome:
- Lactosylceramide biosynthesis (M00066)
